Succinyl-CoA degradation in Cebus imitator

Class: Ketone metabolism. Proteins placed by automatic annotation (unreviewed entries).

Sub-pathway: acetoacetyl-CoA from succinyl-CoA
Step 1 of 1: 3-oxoacid CoA-transferase (EC 2.8.3.5). Genes: ENSCCAG00000023133.1 (A0A2K5Q4S3)
  a 3-oxo acid + succinyl-CoA = a 3-oxoacyl-CoA + succinate [RHEA:24564]
Step 1 of 1: 3-oxoacid CoA-transferase (EC 2.8.3.5). Genes: ENSCCAG00000028135.1 (A0A2K5QXW4), ENSCCAG00000032988.1 (A0A2K5RP19)
  a 3-oxo acid + succinyl-CoA = a 3-oxoacyl-CoA + succinate [RHEA:24564]
  acetoacetate + succinyl-CoA = acetoacetyl-CoA + succinate [RHEA:25480]
